Pathway: Biosynthesis of various plant secondary metabolites - Gimesia fumaroli
KEGG pathway gfm00999
Organism: Gimesia fumaroli (Prokaryotes > Bacteria > Planctomycetota > Gimesia)
Genes are placed on KEGG's reference pathway by orthology. The organism may not use every step.
Class: Metabolism > Biosynthesis of other secondary metabolites

## Reactions
  L-Methionine => S-Adenosyl-L-methionine. Orthophosphate + Diphosphate + S-Adenosyl-L-methionine <=> ATP + L-Methionine + H2O (R00177, EC 2.5.1.6). Catalysed by S-adenosylmethionine synthetase: metK (Enr17x_21850), Enr17x_40100.
  3-Dehydroshikimate => 3,5-Dehydroshikimate. 3-Dehydroshikimate + NADP+ <=> 3,5-Dehydroshikimate + NADPH + H+ (R12885, EC 1.1.1.25). Catalysed by 3-dehydroquinate dehydratase / shikimate dehydrogenase: aroE_1 (Enr17x_03390), aroE_2 (Enr17x_11370).
